Pathway: Folate biosynthesis - Streptomyces goshikiensis
KEGG pathway sgk00790
Organism: Streptomyces goshikiensis (Prokaryotes > Bacteria > Actinomycetota > Streptomyces)
The steps and any description are KEGG's general ones. This genome's genes are matched to them by orthology.
Class: Metabolism > Metabolism of cofactors and vitamins

[Tetrahydrofolate biosynthesis, GTP => THF (module M00126, partly present)]
1. GTP => Formamidopyrimidine nucleoside triphosphate. GTP + H2O <=> Formamidopyrimidine nucleoside triphosphate (R00428, EC 3.5.4.16). Catalysed by GTP cyclohydrolase IA: folE (PET44_18165).
2. Formamidopyrimidine nucleoside triphosphate => 2,5-Diaminopyrimidine nucleoside triphosphate. Formamidopyrimidine nucleoside triphosphate + H2O <=> 2,5-Diaminopyrimidine nucleoside triphosphate + Formate (R05046, EC 3.5.4.16). Catalysed by GTP cyclohydrolase IA: folE.
3. 2,5-Diaminopyrimidine nucleoside triphosphate <=> 2,5-Diamino-6-(5'-triphosphoryl-3',4'-trihydroxy-2'-oxopentyl)-amino-4-oxopyrimidine (R05048, EC 3.5.4.16). Catalysed by GTP cyclohydrolase IA: folE.
4. 2,5-Diamino-6-(5'-triphosphoryl-3',4'-trihydroxy-2'-oxopentyl)-amino-4-oxopyrimidine => 7,8-Dihydroneopterin 3'-triphosphate. 7,8-Dihydroneopterin 3'-triphosphate + H2O <=> 2,5-Diamino-6-(5'-triphosphoryl-3',4'-trihydroxy-2'-oxopentyl)-amino-4-oxopyrimidine (R04639, EC 3.5.4.16). Catalysed by GTP cyclohydrolase IA: folE.
5. 7,8-Dihydroneopterin 3'-triphosphate => Dihydroneopterin phosphate. Reaction R04638. No gene is listed for this step.
6. Dihydroneopterin phosphate => 7,8-Dihydroneopterin. Reaction R04621. No gene is listed for this step.
- Alternative to steps 5-6: 7,8-Dihydroneopterin 3'-triphosphate => 7,8-Dihydroneopterin. 7,8-Dihydroneopterin 3'-triphosphate + 3 H2O <=> 7,8-Dihydroneopterin + 3 Orthophosphate (R04620, EC 3.1.3.1). Catalysed by alkaline phosphatase D: PET44_09200, PET44_27035.
7. 7,8-Dihydroneopterin => 6-(Hydroxymethyl)-7,8-dihydropterin. 7,8-Dihydroneopterin <=> Glycolaldehyde + 6-(Hydroxymethyl)-7,8-dihydropterin (R03504, EC 4.1.2.25). Catalysed by 7,8-dihydroneopterin aldolase/epimerase/oxygenase: folB (PET44_18180).
8. 6-(Hydroxymethyl)-7,8-dihydropterin => 6-Hydroxymethyl-7,8-dihydropterin diphosphate. ATP + 6-(Hydroxymethyl)-7,8-dihydropterin <=> AMP + 6-Hydroxymethyl-7,8-dihydropterin diphosphate (R03503, EC 2.7.6.3). Catalysed by 2-amino-4-hydroxy-6-hydroxymethyldihydropteridine diphosphokinase: folK (PET44_18175).
9. From the product of step 7: 6-(Hydroxymethyl)-7,8-dihydropterin => Dihydropteroate. 6-(Hydroxymethyl)-7,8-dihydropterin + 4-Aminobenzoate <=> Dihydropteroate + H2O (R03066, EC 2.5.1.15). Catalysed by dihydropteroate synthase: folP (PET44_18190), folP (PET44_21205).
10. From the product of step 8: 6-Hydroxymethyl-7,8-dihydropterin diphosphate => Dihydropteroate. 6-Hydroxymethyl-7,8-dihydropterin diphosphate + 4-Aminobenzoate <=> Diphosphate + Dihydropteroate (R03067, EC 2.5.1.15). Catalysed by dihydropteroate synthase: folP.
11. Dihydropteroate => Dihydrofolate. ATP + Dihydropteroate + L-Glutamate <=> ADP + Orthophosphate + Dihydrofolate (R02237, EC 6.3.2.12, 6.3.2.17). Catalysed by dihydrofolate synthase / folylpolyglutamate synthase: PET44_11465.
12. Dihydrofolate <=> Tetrahydrofolate. Reaction R00936 or R00939. No gene is listed for this step.

[Molybdenum cofactor biosynthesis, GTP => molybdenum cofactor (module M00880, partly present)]
1. GTP => (8S)-3',8-Cyclo-7,8-dihydroguanosine 5'-triphosphate. GTP + S-Adenosyl-L-methionine + Reduced acceptor <=> (8S)-3',8-Cyclo-7,8-dihydroguanosine 5'-triphosphate + 5'-Deoxyadenosine + L-Methionine + Acceptor (R09394, EC 4.1.99.22). Catalysed by GTP 3',8-cyclase: moaA (PET44_08090).
2. (8S)-3',8-Cyclo-7,8-dihydroguanosine 5'-triphosphate => Precursor Z. (8S)-3',8-Cyclo-7,8-dihydroguanosine 5'-triphosphate + H2O <=> Precursor Z + Diphosphate (R11372, EC 4.6.1.17). Catalysed by cyclic pyranopterin monophosphate synthase: moaC (PET44_13775).
3. Precursor Z => Molybdopterin. Precursor Z + 2 Thiocarboxy-[sulfur-carrier protein] <=> Molybdopterin + 2 Sulfur-carrier protein (R09395, EC 2.8.1.12). Catalysed by molybdopterin synthase catalytic subunit: PET44_21540.
4. Molybdopterin => Adenylated molybdopterin. Reaction R09726. No gene is listed for this step.
5. Adenylated molybdopterin => Molybdoenzyme molybdenum cofactor. Adenylated molybdopterin + Molybdate <=> Molybdoenzyme molybdenum cofactor + AMP + H2O (R09735, EC 2.10.1.1). Catalysed by molybdopterin molybdotransferase: PET44_13780, PET44_16815.

[Further reactions]
- GTP => 2,5-Diamino-6-(5-phospho-D-ribosylamino)pyrimidin-4(3H)-one. GTP + 4 H2O <=> Formate + 2,5-Diamino-6-(5-phospho-D-ribosylamino)pyrimidin-4(3H)-one + 2 Orthophosphate (R00425, EC 3.5.4.25). Catalysed by 3,4-dihydroxy 2-butanone 4-phosphate synthase / GTP cyclohydrolase II: PET44_05955.
- 7,8-Dihydroneopterin => 7,8-Dihydroxanthopterin. 7,8-Dihydroneopterin + Oxygen <=> 7,8-Dihydroxanthopterin + Formate + Glycolaldehyde (R11037, EC 1.13.11.81). Catalysed by 7,8-dihydroneopterin aldolase/epimerase/oxygenase: folB.
- 7,8-Dihydroneopterin <=> 7,8-Dihydromonapterin (R11073, EC 5.1.99.8). Catalysed by 7,8-dihydroneopterin aldolase/epimerase/oxygenase: folB.
- Tetrahydrofolate <=> THF-L-glutamate. ATP + Tetrahydrofolate + L-Glutamate <=> ADP + Orthophosphate + THF-L-glutamate (R00942, EC 6.3.2.17). Catalysed by dihydrofolate synthase / folylpolyglutamate synthase: PET44_11465.
- 4a-Hydroxytetrahydrobiopterin => Dihydrobiopterin. 4a-Hydroxytetrahydrobiopterin <=> Dihydrobiopterin + H2O (R04734, EC 4.2.1.96). Catalysed by 4a-hydroxytetrahydrobiopterin dehydratase: PET44_26255.
- Chorismate => 4-Amino-4-deoxychorismate. Chorismate + L-Glutamine <=> 4-Amino-4-deoxychorismate + L-Glutamate (R01716, EC 2.6.1.85). Catalysed by para-aminobenzoate synthetase component II: PET44_16650; para-aminobenzoate synthetase component I: PET44_06670; para-aminobenzoate synthetase: pabB (PET44_17195), pabB (PET44_33900).
- THF-polyglutamate <=> THF-polyglutamate. ATP + THF-polyglutamate(n) + L-Glutamate <=> ADP + Orthophosphate + THF-polyglutamate(n+1) (R04241, EC 6.3.2.17). Catalysed by dihydrofolate synthase / folylpolyglutamate synthase: PET44_11465.

[Compounds on the reference map, across all species]
GTP; Tetrahydrofolate; 5-Phospho-alpha-D-ribose 1-diphosphate; 4-Hydroxybenzoate; Chorismate; Glycolaldehyde; Dihydrobiopterin; Tetrahydrobiopterin; Dihydrofolate; Folate; 4-Aminobenzoate; Sepiapterin; Dihydropteroate; 5,6,7,8-Tetrahydromethanopterin; 6-(Hydroxymethyl)-7,8-dihydropterin; 2,5-Diamino-6-(5-phospho-D-ribosylamino)pyrimidin-4(3H)-one; Pyrimidodiazepine; 7,8-Dihydrobiopterin; THF-polyglutamate; 6-Pyruvoyltetrahydropterin; 6-Lactoyl-5,6,7,8-tetrahydropterin; 6-Hydroxymethyl-7,8-dihydropterin diphosphate; 7,8-Dihydroneopterin; 7,8-Dihydroneopterin 3'-triphosphate; Formamidopyrimidine nucleoside triphosphate; 2,5-Diaminopyrimidine nucleoside triphosphate; Molybdopterin; Dihydroneopterin phosphate; Neopterin; 7,8-Dihydromethanopterin; 2,5-Diamino-6-(5'-triphosphoryl-3',4'-trihydroxy-2'-oxopentyl)-amino-4-oxopyrimidine; Biopterin; THF-L-glutamate; 4-Amino-4-deoxychorismate; 4a-Hydroxytetrahydrobiopterin; 7-Cyano-7-carbaguanine; 7-Aminomethyl-7-carbaguanine; Molybdoenzyme molybdenum cofactor; Precursor Z; Tetrahydrosarcinapterin; Adenylated molybdopterin; Guanylyl molybdenum cofactor; 6-Carboxy-5,6,7,8-tetrahydropterin; 7-Carboxy-7-carbaguanine; L-threo-Tetrahydrobiopterin; 4-(beta-D-Ribofuranosyl)aniline 5'-phosphate; N-[(7,8-Dihydropterin-6-yl)methyl]-4-(beta-D-ribofuranosyl)aniline 5'-phosphate; 7,8-Dihydroneopterin 2'-phosphate; 7,8-Dihydroneopterin 2',3'-cyclic phosphate; 5,6,7,8-Tetrahydromonapterin; 7,8-Dihydromonapterin; 7,8-Dihydroxanthopterin; 7,8-Dihydromonapterin 3'-triphosphate; 4-(beta-D-Ribofuranosyl)phenol 5'-phosphate; (8S)-3',8-Cyclo-7,8-dihydroguanosine 5'-triphosphate; Cytidylyl molybdenum cofactor; Thio-molybdenum cofactor; 6-(1'-Hydroxy-2'-oxopropyl)-tetrahydropterin

[Related pathways]
- Purine metabolism; Benzoate degradation; Phenylalanine, tyrosine and tryptophan biosynthesis; One carbon pool by folate; Methane metabolism
